Lysosome - Ichthyobacterium seriolicida
KEGG pathway ise04142
Organism: Ichthyobacterium seriolicida (Prokaryotes > Bacteria > Bacteroidota > Ichthyobacterium)
Genes are placed on KEGG's reference pathway by orthology. The organism may not use every step.
Only part of this genome's gene assignments is listed here.
Class: Cellular Processes > Transport and catabolism

Genes
  JBKA6_0377: hexosaminidase [K12373; EC 3.2.1.52]
